Pathway: Glycolysis / Gluconeogenesis - Onthophagus taurus (bull-headed dung beetle)
KEGG pathway otu00010
Organism: Onthophagus taurus (bull-headed dung beetle) (Eukaryotes > Animals > Insects > Coleoptera)
Derived from the reference map by orthology, which does not show that the pathway is active here.
Class: Metabolism > Carbohydrate metabolism

Glycolysis is the process of converting glucose into pyruvate and generating small amounts of ATP (energy) and NADH (reducing power). It is a central pathway that produces important precursor metabolites: six-carbon compounds of glucose-6P and fructose-6P and three-carbon compounds of glycerone-P, glyceraldehyde-3P, glycerate-3P, phosphoenolpyruvate, and pyruvate. Acetyl-CoA, another important precursor metabolite, is produced by oxidative decarboxylation of pyruvate. When the enzyme genes of this pathway are examined in completely sequenced genomes, the reaction steps of three-carbon compounds from glycerone-P to pyruvate form a conserved core module, which is found in almost all organisms and which sometimes contains operon structures in bacterial genomes. Gluconeogenesis is a synthesis pathway of glucose from noncarbohydrate precursors. It is essentially a reversal of glycolysis with minor variations of alternative paths.

## Glycolysis (Embden-Meyerhof pathway), glucose => pyruvate (module M00001, complete in this genome)
1. alpha-D-Glucose => alpha-D-Glucose 6-phosphate. ATP + alpha-D-Glucose <=> ADP + alpha-D-Glucose 6-phosphate (R01786, EC 2.7.1.1). Catalysed by hexokinase: 111413193, 111413194.
2. alpha-D-Glucose 6-phosphate <=> D-Fructose 6-phosphate (R13199, EC 5.3.1.9). Catalysed by glucose-6-phosphate isomerase: Pgi (111423781).
3. D-Fructose 6-phosphate => D-Fructose 1,6-bisphosphate. ATP + D-Fructose 6-phosphate <=> ADP + D-Fructose 1,6-bisphosphate (R00756, EC 2.7.1.11). Catalysed by 6-phosphofructokinase 1: Pfk (111416377).
4. D-Fructose 1,6-bisphosphate <=> Glycerone phosphate + D-Glyceraldehyde 3-phosphate (R01068, EC 4.1.2.13). Catalysed by fructose-bisphosphate aldolase, class I: 111413911, Ald1 (111419934).
5. Glycerone phosphate <=> D-Glyceraldehyde 3-phosphate. D-Glyceraldehyde 3-phosphate <=> Glycerone phosphate (R01015, EC 5.3.1.1). Catalysed by triosephosphate isomerase (TIM): Tpi (111427533).
6. D-Glyceraldehyde 3-phosphate <=> 3-Phospho-D-glyceroyl phosphate. D-Glyceraldehyde 3-phosphate + Orthophosphate + NAD+ <=> 3-Phospho-D-glyceroyl phosphate + NADH + H+ (R01061, EC 1.2.1.12). Catalysed by glyceraldehyde 3-phosphate dehydrogenase (phosphorylating): 111413560, 111426390.
7. 3-Phospho-D-glyceroyl phosphate <=> 3-Phospho-D-glycerate. ATP + 3-Phospho-D-glycerate <=> ADP + 3-Phospho-D-glyceroyl phosphate (R01512, EC 2.7.2.3). Catalysed by phosphoglycerate kinase: Pgk (111414119).
8. 3-Phospho-D-glycerate <=> 2-Phospho-D-glycerate. 2-Phospho-D-glycerate <=> 3-Phospho-D-glycerate (R01518, EC 5.4.2.11). Catalysed by 2,3-bisphosphoglycerate-dependent phosphoglycerate mutase: 111414109, 111425314.
9. 2-Phospho-D-glycerate <=> Phosphoenolpyruvate. 2-Phospho-D-glycerate <=> Phosphoenolpyruvate + H2O (R00658, EC 4.2.1.11). Catalysed by enolase 1/2/3: 111420826, 111428818.
10. Phosphoenolpyruvate => Pyruvate. ATP + Pyruvate <=> ADP + Phosphoenolpyruvate (R00200, EC 2.7.1.40). Catalysed by pyruvate kinase: 111417518, 111417519, 111417520, 111421510.

## Gluconeogenesis, oxaloacetate => fructose-6P (module M00003, complete in this genome)
1. Oxaloacetate => Phosphoenolpyruvate. GTP + Oxaloacetate <=> GDP + Phosphoenolpyruvate + CO2 (R00431, EC 4.1.1.32). Catalysed by phosphoenolpyruvate carboxykinase (GTP): 111413552, 111413739, 111413740, 111417673. Alternatively: ITP + Oxaloacetate <=> IDP + Phosphoenolpyruvate + CO2 (R00726, EC 4.1.1.32). Catalysed by phosphoenolpyruvate carboxykinase (GTP): 111413552, 111413739, 111413740, 111417673.
2. Phosphoenolpyruvate <=> 2-Phospho-D-glycerate. Reaction R00658 (111420826, 111428818), as in step 9 of module M00001.
3. 2-Phospho-D-glycerate <=> 3-Phospho-D-glycerate. Reaction R01518 (111414109, 111425314), as in step 8 of module M00001.
4. 3-Phospho-D-glycerate <=> 3-Phospho-D-glyceroyl phosphate. Reaction R01512 (Pgk), as in step 7 of module M00001.
5. 3-Phospho-D-glyceroyl phosphate <=> D-Glyceraldehyde 3-phosphate. Reaction R01061 (111413560, 111426390), as in step 6 of module M00001.
6. D-Glyceraldehyde 3-phosphate <=> Glycerone phosphate. Reaction R01015 (Tpi), as in step 5 of module M00001.
7. Glycerone phosphate + D-Glyceraldehyde 3-phosphate <=> D-Fructose 1,6-bisphosphate. Reaction R01068 (111413911, Ald1), as in step 4 of module M00001.
8. D-Fructose 1,6-bisphosphate => D-Fructose 6-phosphate. D-Fructose 1,6-bisphosphate + H2O <=> D-Fructose 6-phosphate + Orthophosphate (R00762, EC 3.1.3.11). Catalysed by fructose-1,6-bisphosphatase I: fbp (111421506), 111421508.

## Pyruvate oxidation, pyruvate => acetyl-CoA (module M00307, complete in this genome)
1. Pyruvate + Thiamin diphosphate => 2-(alpha-Hydroxyethyl)thiamine diphosphate. Pyruvate + Thiamin diphosphate <=> 2-(alpha-Hydroxyethyl)thiamine diphosphate + CO2 (R00014, EC 1.2.4.1). Catalysed by pyruvate dehydrogenase E1 component subunit alpha: 111422866, 111426056; pyruvate dehydrogenase E1 component subunit beta: Pdhb (111428449), 111429422.
2. 2-(alpha-Hydroxyethyl)thiamine diphosphate + Enzyme N6-(lipoyl)lysine <=> [Dihydrolipoyllysine-residue acetyltransferase] S-acetyldihydrolipoyllysine + Thiamin diphosphate (R03270, EC 1.2.4.1). Catalysed by pyruvate dehydrogenase E1 component subunit alpha: 111422866, 111426056; pyruvate dehydrogenase E1 component subunit beta: Pdhb, 111429422.
3. [Dihydrolipoyllysine-residue acetyltransferase] S-acetyldihydrolipoyllysine <=> Acetyl-CoA + Enzyme N6-(dihydrolipoyl)lysine. Acetyl-CoA + Enzyme N6-(dihydrolipoyl)lysine <=> CoA + [Dihydrolipoyllysine-residue acetyltransferase] S-acetyldihydrolipoyllysine (R02569, EC 2.3.1.12). Catalysed by pyruvate dehydrogenase E2 component (dihydrolipoyllysine-residue acetyltransferase): muc (111426530).
  Alternative to steps 1-3: Pyruvate => Acetyl-CoA. Pyruvate + CoA + NAD+ <=> Acetyl-CoA + CO2 + NADH + H+ (R00209, EC 1.2.1.104). Catalysed by pyruvate dehydrogenase E1 component subunit alpha: 111422866, 111426056; pyruvate dehydrogenase E1 component subunit beta: Pdhb, 111429422; dihydrolipoyl dehydrogenase: 111429238; pyruvate dehydrogenase E2 component (dihydrolipoyllysine-residue acetyltransferase): muc.
4. Enzyme N6-(dihydrolipoyl)lysine <=> Enzyme N6-(lipoyl)lysine. Enzyme N6-(dihydrolipoyl)lysine + NAD+ <=> Enzyme N6-(lipoyl)lysine + NADH + H+ (R07618, EC 1.8.1.4). Catalysed by dihydrolipoyl dehydrogenase: 111429238.

## Further reactions
  alpha-D-Glucose <=> beta-D-Glucose (R01602, EC 5.1.3.3). Catalysed by aldose 1-epimerase: 111425663.
  beta-D-Glucose => beta-D-Glucose 6-phosphate. ATP + beta-D-Glucose <=> ADP + beta-D-Glucose 6-phosphate (R01600, EC 2.7.1.1). Catalysed by hexokinase: 111413193, 111413194.
  alpha-D-Glucose 6-phosphate <=> beta-D-Glucose 6-phosphate (R02739, EC 5.1.3.15, 5.3.1.9). Catalysed by glucose-6-phosphate 1-epimerase: 111424852, 111425379, 111427220; glucose-6-phosphate isomerase: Pgi.
  alpha-D-Glucose 6-phosphate <=> beta-D-Fructose 6-phosphate (R02740, EC 5.3.1.9). Catalysed by glucose-6-phosphate isomerase: Pgi.
  2,3-Bisphospho-D-glycerate => 2-Phospho-D-glycerate. 2,3-Bisphospho-D-glycerate + H2O <=> 2-Phospho-D-glycerate + Orthophosphate (R09532, EC 3.1.3.80). Catalysed by multiple inositol-polyphosphate phosphatase / 2,3-bisphosphoglycerate 3-phosphatase: 111426658, 111426767.
  Acetate => Acetyl-CoA. ATP + Acetate + CoA <=> AMP + Diphosphate + Acetyl-CoA (R00235, EC 6.2.1.1). Catalysed by acetyl-CoA synthetase: AcCoAS (111419145).
  Acetaldehyde <=> Acetate. Acetaldehyde + NAD+ + H2O <=> Acetate + NADH + H+ (R00710, EC 1.2.1.3). Catalysed by aldehyde dehydrogenase (NAD+): 111413352, 111416185, 111416186, 111416410, 111420146; aldehyde dehydrogenase family 7 member A1: Aldh7A1 (111413628).
  Acetaldehyde <=> Acetate. Acetaldehyde + NADP+ + H2O <=> Acetate + NADPH + H+ (R00711, EC 1.2.1.5). Catalysed by aldehyde dehydrogenase (NAD(P)+): 111426280.
  (S)-Lactate <=> Pyruvate. (S)-Lactate + NAD+ <=> Pyruvate + NADH + H+ (R00703, EC 1.1.1.27). Catalysed by L-lactate dehydrogenase: 111419880, 111425786, 111425787, 111429444.
  Ethanol <=> Acetaldehyde. Ethanol + NADP+ <=> Acetaldehyde + NADPH + H+ (R00746, EC 1.1.1.2). Catalysed by alcohol dehydrogenase (NADP+): 111414012, 111421923, 111429114.
  Ethanol <=> Acetaldehyde. Ethanol + NAD+ <=> Acetaldehyde + NADH + H+ (R00754, EC 1.1.1.1). Catalysed by S-(hydroxymethyl)glutathione dehydrogenase / alcohol dehydrogenase: Fdh (111428586).
  D-Glucose 1-phosphate <=> alpha-D-Glucose 6-phosphate (R00959, EC 5.4.2.2). Catalysed by phosphoglucomutase: 111425825, 111425826, 111425904, Pgm2a (111427045); phosphoglucomutase / phosphopentomutase: 111427582.

## Modules complete in this genome
  Glycolysis, core module involving three-carbon compounds (M00002)
  Gluconeogenesis, oxaloacetate => fructose-6P (M00003)
  Glycolysis (Embden-Meyerhof pathway), glucose => pyruvate (M00001)
  Pyruvate oxidation, pyruvate => acetyl-CoA (M00307)
